RNA processing > RNA 3'-end processing > mRNA polyadenylation > Cleavage and Polyadenylation Specificity Factor (CPSF) complex > component CPSF30/Yth1
Brassica rapa, MapMan bin assignment (PLAZA 5.0)

Identifier: 16.3.1.2.5
Parent bin: RNA processing > RNA 3'-end processing > mRNA polyadenylation > Cleavage and Polyadenylation Specificity Factor (CPSF) complex

Genes assigned to this bin (2):
- BraA07t28782Z
- BraA08t34399Z
